A KEGG organism pathway
Organism: Serratia quinivorans (Prokaryotes > Bacteria > Enterobacteria > Serratia)
Projected from a reference pathway through KEGG orthologs, so not all of it need apply to this organism.
Only part of this genome's gene assignments is listed here.

Reaction sequence 1
(1) D-Glucuronate <=> D-Fructuronate (R01482, EC 5.3.1.12). Catalysed by glucuronate isomerase: uxaC (E4343_19170).
(2) D-Fructuronate <=> D-Mannonate. D-Mannonate + NAD+ <=> D-Fructuronate + NADH + H+ (R02454, EC 1.1.1.57). Catalysed by fructuronate reductase: E4343_22880, E4343_24595.
(3) D-Mannonate <=> 2-Dehydro-3-deoxy-D-gluconate. D-Mannonate <=> 2-Dehydro-3-deoxy-D-gluconate + H2O (R05606, EC 4.2.1.8). Catalysed by mannonate dehydratase: uxuA (E4343_24600); mannonate dehydratase: E4343_22895.
(4) 2-Dehydro-3-deoxy-D-gluconate <=> 2-Dehydro-3-deoxy-6-phospho-D-gluconate. ATP + 2-Dehydro-3-deoxy-D-gluconate <=> ADP + 2-Dehydro-3-deoxy-6-phospho-D-gluconate (R01541, EC 2.7.1.45). Catalysed by 2-dehydro-3-deoxygluconokinase: E4343_15975, E4343_17095.
(5) 2-Dehydro-3-deoxy-6-phospho-D-gluconate <=> Pyruvate + D-Glyceraldehyde 3-phosphate. 2-Dehydro-3-deoxy-6-phospho-D-gluconate <=> D-Glyceraldehyde 3-phosphate + Pyruvate (R05605, EC 4.1.2.14). Catalysed by 2-dehydro-3-deoxyphosphogluconate aldolase / (4S)-4-hydroxy-2-oxoglutarate aldolase: E4343_02235, E4343_18285.

Further reactions
UDP-glucose <=> UDP-glucuronate. UDP-glucose + H2O + 2 NAD+ <=> UDP-glucuronate + 2 NADH + 2 H+ (R00286, EC 1.1.1.22). Catalysed by UDPglucose 6-dehydrogenase: E4343_02555.
D-Xylulose <=> D-Xylulose 5-phosphate. ATP + D-Xylulose <=> ADP + D-Xylulose 5-phosphate (R01639, EC 2.7.1.17). Catalysed by xylulokinase: xylB (E4343_15780).
D-Glucose 1-phosphate => UDP-glucose. UTP + D-Glucose 1-phosphate <=> Diphosphate + UDP-glucose (R00289, EC 2.7.7.9). Catalysed by UTP--glucose-1-phosphate uridylyltransferase: galU (E4343_02550), E4343_08230, galU (E4343_08235).
D-Galacturonate <=> D-Tagaturonate (R01983, EC 5.3.1.12). Catalysed by glucuronate isomerase: uxaC.
D-Altronate => 2-Dehydro-3-deoxy-D-gluconate. D-Altronate <=> 2-Dehydro-3-deoxy-D-gluconate + H2O (R01540, EC 4.2.1.7). Catalysed by altronate hydrolase: E4343_19175.
L-Gulonate <=> D-Fructuronate. L-Gulonate + NAD+ <=> D-Fructuronate + NADH + H+ (R10848, EC 1.1.1.380). Catalysed by L-gulonate 5-dehydrogenase: E4343_22890.
3-Dehydro-L-gulonate <=> (4R,5S)-4,5,6-Trihydroxy-2,3-dioxohexanoate. 3-Dehydro-L-gulonate + NAD+ <=> (4R,5S)-4,5,6-Trihydroxy-2,3-dioxohexanoate + NADH + H+ (R02637, EC 1.1.1.130). Catalysed by 3-dehydro-L-gulonate 2-dehydrogenase: E4343_20725.
3-Dehydro-L-gulonate <=> (4R,5S)-4,5,6-Trihydroxy-2,3-dioxohexanoate. 3-Dehydro-L-gulonate + NADP+ <=> (4R,5S)-4,5,6-Trihydroxy-2,3-dioxohexanoate + NADPH + H+ (R02639, EC 1.1.1.130). Catalysed by 3-dehydro-L-gulonate 2-dehydrogenase: E4343_20725.
3-Dehydro-L-gulonate => 3-Dehydro-L-gulonate 6-phosphate. 3-Dehydro-L-gulonate + ATP <=> 3-Dehydro-L-gulonate 6-phosphate + ADP (R07127, EC 2.7.1.53). Catalysed by L-xylulokinase: E4343_20710.
3-Dehydro-L-gulonate 6-phosphate => L-Xylulose 5-phosphate. 3-Dehydro-L-gulonate 6-phosphate + H+ <=> L-Xylulose 5-phosphate + CO2 (R07125, EC 4.1.1.85). Catalysed by 3-dehydro-L-gulonate-6-phosphate decarboxylase: ulaD (E4343_20705).
L-Xylulose <=> L-Xylulose 5-phosphate. ATP + L-Xylulose <=> ADP + L-Xylulose 5-phosphate (R01901, EC 2.7.1.53). Catalysed by L-xylulokinase: E4343_20710.
L-Xylulose <=> L-Xylulose 1-phosphate. ATP + L-Xylulose <=> ADP + L-Xylulose 1-phosphate (R01902, EC 2.7.1.5). Catalysed by rhamnulokinase: rhaB (E4343_05955).
L-Xylulose 1-phosphate <=> Glycerone phosphate + Glycolaldehyde (R01785, EC 4.1.2.19). Catalysed by rhamnulose-1-phosphate aldolase: rhaD (E4343_05945).
2,5-Dioxopentanoate => 2-Oxoglutarate. 2,5-Dioxopentanoate + NADP+ + H2O <=> 2-Oxoglutarate + NADPH + H+ (R00264, EC 1.2.1.26). Catalysed by 2,5-dioxopentanoate dehydrogenase: E4343_07000.
D-Xylose <=> D-Xylulose (R01432, EC 5.3.1.5). Catalysed by xylose isomerase: xylA (E4343_15775).
D-Xylulose <=> D-Lyxose (R01898, EC 5.3.1.15). Catalysed by D-lyxose ketol-isomerase: E4343_11300.
2-Dehydro-3-deoxy-D-gluconate <=> (4S)-4,6-Dihydroxy-2,5-dioxohexanoate. 2-Dehydro-3-deoxy-D-gluconate + NAD+ <=> (4S)-4,6-Dihydroxy-2,5-dioxohexanoate + NADH + H+ (R01542, EC 1.1.1.127). Catalysed by 2-dehydro-3-deoxy-D-gluconate 5-dehydrogenase: E4343_17215.
D-Ribulose 5-phosphate <=> D-Xylulose 5-phosphate (R01529, EC 5.1.3.1). Catalysed by ribulose-phosphate 3-epimerase: E4343_17755.
D-Ribulose <=> D-Ribulose 5-phosphate. ATP + D-Ribulose <=> ADP + D-Ribulose 5-phosphate (R01526, EC 2.7.1.16, 2.7.1.47). Catalysed by L-ribulokinase: E4343_04935; D-ribulokinase: E4343_17265.
L-Arabinose <=> L-Ribulose (R01761, EC 5.3.1.4). Catalysed by L-arabinose isomerase: araA (E4343_04940).
L-Ribulose <=> L-Ribulose 5-phosphate. ATP + L-Ribulose <=> ADP + L-Ribulose 5-phosphate (R02439, EC 2.7.1.16). Catalysed by L-ribulokinase: E4343_04935.
L-Ribulose 5-phosphate <=> L-Xylulose 5-phosphate (R03244, EC 5.1.3.22). Catalysed by L-ribulose-5-phosphate 3-epimerase: E4343_20700.
L-Ribulose 5-phosphate <=> D-Xylulose 5-phosphate (R05850, EC 5.1.3.4). Catalysed by L-ribulose-5-phosphate 4-epimerase: araD (E4343_02890), araD (E4343_20695).

This pathway is Pentose and glucuronate interconversions - Serratia quinivorans.
KEGG pathway squ00040
Class: Metabolism > Carbohydrate metabolism

Modules complete in this genome
Glucuronate degradation, glucuronate => pyruvate + glyceraldehyde-3P (M00061)
